Organism: Westerdykella ornata. Proteins placed by automatic annotation (unreviewed entries).

Sub-pathway: glycerone phosphate from glycerol (oxidative route)
Step 2 of 2: glycerone kinase (EC 2.7.1.29); triokinase (EC 2.7.1.28). Genes: EI97DRAFT_492361 (A0A6A6JUC4), EI97DRAFT_409570 (A0A6A6JXE4)
  dihydroxyacetone + ATP = dihydroxyacetone phosphate + ADP + H(+) [RHEA:15773]
  D-glyceraldehyde + ATP = D-glyceraldehyde 3-phosphate + ADP + H(+) [RHEA:13941]

Pathway: glycerol fermentation (polyol metabolism) in Westerdykella ornata.
